Pathway: Cyanoamino acid metabolism - Dinoroseobacter shibae
KEGG pathway dsh00460
Organism: Dinoroseobacter shibae (Prokaryotes > Bacteria > Alphaproteobacteria > Dinoroseobacter)
Projected from a reference pathway through KEGG orthologs, so not all of it need apply to this organism.
Class: Metabolism > Metabolism of other amino acids

## Reactions
  Formamide => Ammonia. Formamide + H2O <=> Formate + Ammonia (R00524, EC 3.5.1.49). Catalysed by formamidase: Dshi_4177.
  3-Cyano-L-alanine => gamma-Glutamyl-beta-cyanoalanine. 3-Cyano-L-alanine + L-Glutamate <=> gamma-Glutamyl-beta-cyanoalanine + H2O (R03970, EC 2.3.2.2). Catalysed by gamma-glutamyltranspeptidase / glutathione hydrolase: ggt1 (Dshi_0071), ggt2 (Dshi_0675), ggt (Dshi_4194).
  3-Aminopropiononitrile => gamma-Glutamyl-beta-aminopropiononitrile. 3-Aminopropiononitrile + L-Glutamate <=> gamma-Glutamyl-beta-aminopropiononitrile + H2O (R03971, EC 2.3.2.2). Catalysed by gamma-glutamyltranspeptidase / glutathione hydrolase: ggt1, ggt2, ggt.
  Dhurrin => (S)-4-Hydroxymandelonitrile. Dhurrin + H2O <=> (S)-4-Hydroxymandelonitrile + beta-D-Glucose (R10035, EC 3.2.1.21). Catalysed by beta-glucosidase: bglA (Dshi_1654).
  Glycine <=> L-Serine. 5,10-Methylenetetrahydrofolate + Glycine + H2O <=> Tetrahydrofolate + L-Serine (R00945, EC 2.1.2.1). Catalysed by glycine hydroxymethyltransferase: glyA2 (Dshi_0821), glyA1 (Dshi_2113).
  Prunasin => Mandelonitrile. Prunasin + H2O <=> Mandelonitrile + D-Glucose (R02558, EC 3.2.1.21). Catalysed by beta-glucosidase: bglA.
  Amygdalin => Prunasin. Prunasin + D-Glucose <=> Amygdalin + H2O (R02985, EC 3.2.1.21). Catalysed by beta-glucosidase: bglA.
  Lotaustralin => (2R)-2-Hydroxy-2-methylbutanenitrile. Lotaustralin + H2O <=> (2R)-2-Hydroxy-2-methylbutanenitrile + beta-D-Glucose (R10039, EC 3.2.1.21). Catalysed by beta-glucosidase: bglA.
  Linamarin => Acetone cyanohydrin. Linamarin + H2O <=> Acetone cyanohydrin + beta-D-Glucose (R10040, EC 3.2.1.21). Catalysed by beta-glucosidase: bglA.
